Lipoprotein biosynthesis (diacylglyceryl transfer) in Streptomyces malaysiensis

Class: Protein modification. Proteins placed by automatic annotation (unreviewed entries).

Member: phosphatidylglycerol--prolipoprotein diacylglyceryl transferase (EC 2.5.1.145). Genes: lgt (SMF913_12646, A0A2J7Z8L8)
  L-cysteinyl-[prolipoprotein] + a 1,2-diacyl-sn-glycero-3-phospho-(1'-sn-glycerol) = an S-1,2-diacyl-sn-glyceryl-L-cysteinyl-[prolipoprotein] + sn-glycerol 1-phosphate + H(+) [RHEA:56712]
